Pathway: Vitamin B6 metabolism - Spermophilus citellus (European ground squirrel)
KEGG pathway scil00750
Organism: Spermophilus citellus (European ground squirrel)
Genes are placed on KEGG's reference pathway by orthology. The organism may not use every step.
Only part of this genome's gene assignments is listed here.
Class: Metabolism > Metabolism of cofactors and vitamins

## Reactions
* Pyridoxal => 4-Pyridoxate. Pyridoxal + Oxygen + H2O <=> 4-Pyridoxate + Hydrogen peroxide (R01709, EC 1.2.3.1). Catalysed by aldehyde oxidase: AOX1 (308630784), LOC308630785 (308630785), LOC308630786 (308630786).
